Organism: Ruania alba. Proteins placed by automatic annotation (unreviewed entries).

Sub-pathway: (S)-malate from fumarate
Step 1 of 1: fumarate hydratase (EC 4.2.1.2). Genes: fumC (SAMN04488554_0340, A0A1H5CD30)
  (S)-malate = fumarate + H2O [RHEA:12460]

Sub-pathway: isocitrate from oxaloacetate
Step 1 of 2: citrate synthase (unknown stereospecificity) (EC 2.3.3.16); citrate (Si)-synthase (EC 2.3.3.1). Genes: SAMN04488554_3437 (A0A1H5MJ47), SAMN04488554_3511 (A0A1H5MN07), SAMN04488554_4010 (A0A1H5N714)
  oxaloacetate + acetyl-CoA + H2O = citrate + CoA + H(+) [RHEA:16845]
Step 2 of 2: aconitate hydratase (EC 4.2.1.3). Genes: SAMN04488554_1371 (A0A1H5FKR9)
  citrate = D-threo-isocitrate [RHEA:10336]

Sub-pathway: succinate from succinyl-CoA (ligase route)
Step 1 of 1: succinate--CoA ligase (ADP-forming) (EC 6.2.1.5); succinate--CoA ligase (GDP-forming) (EC 6.2.1.4). Genes: sucD (SAMN04488554_0370, A0A1H5CHD7), sucC (SAMN04488554_0369, A0A1H5CI12)
  succinate + ATP + CoA = succinyl-CoA + ADP + phosphate [RHEA:17661]
  GTP + succinate + CoA = succinyl-CoA + GDP + phosphate [RHEA:22120]

Not placed at a step:
Other members. Genes: SAMN04488554_3438 (A0A1H5MLE7), SAMN04488554_3724 (A0A1H5MX36)

Pathway: tricarboxylic acid cycle (carbohydrate metabolism) in Ruania alba.
